Organism: Nocardioides mangrovicus. Proteins placed by automatic annotation (unreviewed entries).

Sub-pathway: L-valine from pyruvate
Step 1 of 4: acetolactate synthase (EC 2.2.1.6). Genes: ilvN (D9V37_04080, A0A3L8P6X3), D9V37_04075 (A0A3L8P7B1)
  2 pyruvate + H(+) = (2S)-2-acetolactate + CO2 [RHEA:25249]
Step 2 of 4: ketol-acid reductoisomerase (NADP(+)) (EC 1.1.1.86); ketol-acid reductoisomerase [NAD(P)(+)] (EC 1.1.1.383). Genes: ilvC (D9V37_04085, A0A3L8P7Z6)
  (2R)-2,3-dihydroxy-3-methylbutanoate + NADP(+) = (2S)-2-acetolactate + NADPH + H(+) [RHEA:22068]
  (2R,3R)-2,3-dihydroxy-3-methylpentanoate + NADP(+) = (S)-2-ethyl-2-hydroxy-3-oxobutanoate + NADPH + H(+) [RHEA:13493]
Step 3 of 4: dihydroxy-acid dehydratase (EC 4.2.1.9). Genes: ilvD (D9V37_04055, A0A3L8P772)
  (2R)-2,3-dihydroxy-3-methylbutanoate = 3-methyl-2-oxobutanoate + H2O [RHEA:24809]
  (2R,3R)-2,3-dihydroxy-3-methylpentanoate = (S)-3-methyl-2-oxopentanoate + H2O [RHEA:27694]
Step 4 of 4: branched-chain-amino-acid transaminase (EC 2.6.1.42). Genes: D9V37_04170 (A0A3L8P795)
  L-isoleucine + 2-oxoglutarate = (S)-3-methyl-2-oxopentanoate + L-glutamate [RHEA:24801]
  L-leucine + 2-oxoglutarate = 4-methyl-2-oxopentanoate + L-glutamate [RHEA:18321]
  L-valine + 2-oxoglutarate = 3-methyl-2-oxobutanoate + L-glutamate [RHEA:24813]

Pathway: L-valine biosynthesis (amino-acid biosynthesis) in Nocardioides mangrovicus.
